MapMan bin: Coenzyme metabolism > chlorophyll metabolism > chlorophyll biosynthesis > de novo phytyl-diphosphate biosynthesis
Species: Cucumis sativus L.
Database: MapMan bin assignment (PLAZA 5.0)
Identifier: 7.13.1.8
Parent bin: Coenzyme metabolism > chlorophyll metabolism > chlorophyll biosynthesis
Child terms with annotated genes: Coenzyme metabolism > chlorophyll metabolism > chlorophyll biosynthesis > de novo phytyl-diphosphate biosynthesis > geranylgeranyl reductase (CHLP) (2)

Coenzyme metabolism > chlorophyll metabolism > chlorophyll biosynthesis > de novo phytyl-diphosphate biosynthesis > geranylgeranyl reductase (CHLP) (2):
CsaV3_1G002370 CsaV3_4G017400
